Pentose and glucuronate interconversion in Sphingomonas aerophila

Class: Carbohydrate metabolism. Proteins placed by automatic annotation (unreviewed entries).

Member: glucuronate isomerase (EC 5.3.1.12). Genes: uxaC (FHS94_003968, A0A7W9BH46)
  D-glucuronate = D-fructuronate [RHEA:13049]
  aldehydo-D-galacturonate = keto-D-tagaturonate [RHEA:27702]
Member: mannonate dehydratase (EC 4.2.1.8). Genes: FHS94_002506 (A0A7W9BEH8), uxuA (FHS94_003632, A0A7W9BGD5)
  D-mannonate = 2-dehydro-3-deoxy-D-gluconate + H2O [RHEA:20097]
